Pathway: Fatty acid biosynthesis - Shewanella amazonensis
KEGG pathway saz00061
Organism: Shewanella amazonensis (Prokaryotes > Bacteria > other Gammaproteobacteria > Shewanella)
The steps and any description are KEGG's general ones. This genome's genes are matched to them by orthology.
Class: Metabolism > Lipid metabolism

Fatty acid biosynthesis, elongation (module M00083, complete in this genome)
1. Acetyl-[acyl-carrier protein] + Malonyl-[acyl-carrier protein] => Acetoacetyl-[acp]. Acetyl-[acyl-carrier protein] + Malonyl-[acyl-carrier protein] <=> Acetoacetyl-[acp] + CO2 + Acyl-carrier protein (R04355, EC 2.3.1.179, 2.3.1.41). Catalysed by 3-oxoacyl-[acyl-carrier-protein] synthase I: Sama_3391, Sama_2154; 3-oxoacyl-[acyl-carrier-protein] synthase II: Sama_3394, Sama_1978.
2. Acetoacetyl-[acp] <=> (3R)-3-Hydroxybutanoyl-[acyl-carrier protein]. (3R)-3-Hydroxybutanoyl-[acyl-carrier protein] + NADP+ <=> Acetoacetyl-[acp] + NADPH + H+ (R04533, EC 1.1.1.100). Catalysed by 3-oxoacyl-[acyl-carrier protein] reductase: Sama_1381, Sama_1980, Sama_3393.
3. (3R)-3-Hydroxybutanoyl-[acyl-carrier protein] <=> But-2-enoyl-[acyl-carrier protein]. (3R)-3-Hydroxybutanoyl-[acyl-carrier protein] <=> But-2-enoyl-[acyl-carrier protein] + H2O (R04428, EC 4.2.1.59). Catalysed by 3-hydroxyacyl-[acyl-carrier protein] dehydratase / trans-2-decenoyl-[acyl-carrier protein] isomerase: Sama_1605; 3-hydroxyacyl-[acyl-carrier-protein] dehydratase: Sama_1150.
4. But-2-enoyl-[acyl-carrier protein] <=> Butyryl-[acp]. Butyryl-[acp] + NAD+ <=> But-2-enoyl-[acyl-carrier protein] + NADH + H+ (R04429, EC 1.3.1.9). Catalysed by enoyl-[acyl-carrier protein] reductase / trans-2-enoyl-CoA reductase (NAD+): Sama_1230.
5. Butyryl-[acp] + Malonyl-[acyl-carrier protein] => 3-Oxohexanoyl-[acp]. Butyryl-[acp] + Malonyl-[acyl-carrier protein] <=> 3-Oxohexanoyl-[acp] + CO2 + Acyl-carrier protein (R04952, EC 2.3.1.179, 2.3.1.41). Catalysed by 3-oxoacyl-[acyl-carrier-protein] synthase I: Sama_3391, Sama_2154; 3-oxoacyl-[acyl-carrier-protein] synthase II: Sama_3394, Sama_1978.
6. 3-Oxohexanoyl-[acp] <=> (3R)-3-Hydroxyhexanoyl-[acyl-carrier protein]. (3R)-3-Hydroxyhexanoyl-[acyl-carrier protein] + NADP+ <=> 3-Oxohexanoyl-[acp] + NADPH + H+ (R04953, EC 1.1.1.100). Catalysed by 3-oxoacyl-[acyl-carrier protein] reductase: Sama_1381, Sama_1980, Sama_3393.
7. (3R)-3-Hydroxyhexanoyl-[acyl-carrier protein] <=> trans-Hex-2-enoyl-[acp]. (3R)-3-Hydroxyhexanoyl-[acyl-carrier protein] <=> trans-Hex-2-enoyl-[acp] + H2O (R04954, EC 4.2.1.59). Catalysed by 3-hydroxyacyl-[acyl-carrier protein] dehydratase / trans-2-decenoyl-[acyl-carrier protein] isomerase: Sama_1605; 3-hydroxyacyl-[acyl-carrier-protein] dehydratase: Sama_1150.
8. trans-Hex-2-enoyl-[acp] <=> Hexanoyl-[acp]. Hexanoyl-[acp] + NAD+ <=> trans-Hex-2-enoyl-[acp] + NADH + H+ (R04955, EC 1.3.1.9). Catalysed by enoyl-[acyl-carrier protein] reductase / trans-2-enoyl-CoA reductase (NAD+): Sama_1230.
9. Hexanoyl-[acp] + Malonyl-[acyl-carrier protein] => 3-Oxooctanoyl-[acp]. Hexanoyl-[acp] + Malonyl-[acyl-carrier protein] <=> 3-Oxooctanoyl-[acp] + CO2 + Acyl-carrier protein (R04957, EC 2.3.1.179, 2.3.1.41). Catalysed by 3-oxoacyl-[acyl-carrier-protein] synthase I: Sama_3391, Sama_2154; 3-oxoacyl-[acyl-carrier-protein] synthase II: Sama_3394, Sama_1978.
10. 3-Oxooctanoyl-[acp] <=> (3R)-3-Hydroxyoctanoyl-[acyl-carrier protein]. (3R)-3-Hydroxyoctanoyl-[acyl-carrier protein] + NADP+ <=> 3-Oxooctanoyl-[acp] + NADPH + H+ (R04536, EC 1.1.1.100). Catalysed by 3-oxoacyl-[acyl-carrier protein] reductase: Sama_1381, Sama_1980, Sama_3393.
11. (3R)-3-Hydroxyoctanoyl-[acyl-carrier protein] <=> trans-Oct-2-enoyl-[acp]. (3R)-3-Hydroxyoctanoyl-[acyl-carrier protein] <=> trans-Oct-2-enoyl-[acp] + H2O (R04537, EC 4.2.1.59). Catalysed by 3-hydroxyacyl-[acyl-carrier protein] dehydratase / trans-2-decenoyl-[acyl-carrier protein] isomerase: Sama_1605; 3-hydroxyacyl-[acyl-carrier-protein] dehydratase: Sama_1150.
12. trans-Oct-2-enoyl-[acp] <=> Octanoyl-[acp]. Octanoyl-[acp] + NAD+ <=> trans-Oct-2-enoyl-[acp] + NADH + H+ (R04958, EC 1.3.1.9). Catalysed by enoyl-[acyl-carrier protein] reductase / trans-2-enoyl-CoA reductase (NAD+): Sama_1230.
13. Octanoyl-[acp] + Malonyl-[acyl-carrier protein] => 3-Oxodecanoyl-[acp]. Octanoyl-[acp] + Malonyl-[acyl-carrier protein] <=> 3-Oxodecanoyl-[acp] + CO2 + Acyl-carrier protein (R04960, EC 2.3.1.179, 2.3.1.41). Catalysed by 3-oxoacyl-[acyl-carrier-protein] synthase I: Sama_3391, Sama_2154; 3-oxoacyl-[acyl-carrier-protein] synthase II: Sama_3394, Sama_1978.
14. 3-Oxodecanoyl-[acp] <=> (3R)-3-Hydroxydecanoyl-[acyl-carrier protein]. (3R)-3-Hydroxydecanoyl-[acyl-carrier protein] + NADP+ <=> 3-Oxodecanoyl-[acp] + NADPH (R04534, EC 1.1.1.100). Catalysed by 3-oxoacyl-[acyl-carrier protein] reductase: Sama_1381, Sama_1980, Sama_3393.
15. (3R)-3-Hydroxydecanoyl-[acyl-carrier protein] <=> trans-Dec-2-enoyl-[acp]. (3R)-3-Hydroxydecanoyl-[acyl-carrier protein] <=> trans-Dec-2-enoyl-[acp] + H2O (R04535, EC 4.2.1.59). Catalysed by 3-hydroxyacyl-[acyl-carrier protein] dehydratase / trans-2-decenoyl-[acyl-carrier protein] isomerase: Sama_1605; 3-hydroxyacyl-[acyl-carrier-protein] dehydratase: Sama_1150.
16. trans-Dec-2-enoyl-[acp] <=> Decanoyl-[acp]. Decanoyl-[acp] + NAD+ <=> trans-Dec-2-enoyl-[acp] + NADH + H+ (R04961, EC 1.3.1.9). Catalysed by enoyl-[acyl-carrier protein] reductase / trans-2-enoyl-CoA reductase (NAD+): Sama_1230.
17. Decanoyl-[acp] + Malonyl-[acyl-carrier protein] => 3-Oxododecanoyl-[acp]. Decanoyl-[acp] + Malonyl-[acyl-carrier protein] <=> 3-Oxododecanoyl-[acp] + CO2 + Acyl-carrier protein (R04963, EC 2.3.1.179, 2.3.1.41). Catalysed by 3-oxoacyl-[acyl-carrier-protein] synthase I: Sama_3391, Sama_2154; 3-oxoacyl-[acyl-carrier-protein] synthase II: Sama_3394, Sama_1978.
18. 3-Oxododecanoyl-[acp] <=> (3R)-3-Hydroxydodecanoyl-[acyl-carrier protein]. (3R)-3-Hydroxydodecanoyl-[acyl-carrier protein] + NADP+ <=> 3-Oxododecanoyl-[acp] + NADPH + H+ (R04964, EC 1.1.1.100). Catalysed by 3-oxoacyl-[acyl-carrier protein] reductase: Sama_1381, Sama_1980, Sama_3393.
19. (3R)-3-Hydroxydodecanoyl-[acyl-carrier protein] <=> trans-Dodec-2-enoyl-[acp]. (3R)-3-Hydroxydodecanoyl-[acyl-carrier protein] <=> trans-Dodec-2-enoyl-[acp] + H2O (R04965, EC 4.2.1.59). Catalysed by 3-hydroxyacyl-[acyl-carrier protein] dehydratase / trans-2-decenoyl-[acyl-carrier protein] isomerase: Sama_1605; 3-hydroxyacyl-[acyl-carrier-protein] dehydratase: Sama_1150.
20. trans-Dodec-2-enoyl-[acp] <=> Dodecanoyl-[acyl-carrier protein]. Dodecanoyl-[acyl-carrier protein] + NAD+ <=> trans-Dodec-2-enoyl-[acp] + NADH + H+ (R04724, EC 1.3.1.9). Catalysed by enoyl-[acyl-carrier protein] reductase / trans-2-enoyl-CoA reductase (NAD+): Sama_1230.
21. Dodecanoyl-[acyl-carrier protein] + Malonyl-[acyl-carrier protein] => 3-Oxotetradecanoyl-[acp]. Dodecanoyl-[acyl-carrier protein] + Malonyl-[acyl-carrier protein] <=> 3-Oxotetradecanoyl-[acp] + CO2 + Acyl-carrier protein (R04726, EC 2.3.1.179, 2.3.1.41). Catalysed by 3-oxoacyl-[acyl-carrier-protein] synthase I: Sama_3391, Sama_2154; 3-oxoacyl-[acyl-carrier-protein] synthase II: Sama_3394, Sama_1978.
22. 3-Oxotetradecanoyl-[acp] <=> (3R)-3-Hydroxytetradecanoyl-[acyl-carrier protein]. (3R)-3-Hydroxytetradecanoyl-[acyl-carrier protein] + NADP+ <=> 3-Oxotetradecanoyl-[acp] + NADPH + H+ (R04566, EC 1.1.1.100). Catalysed by 3-oxoacyl-[acyl-carrier protein] reductase: Sama_1381, Sama_1980, Sama_3393.
23. (3R)-3-Hydroxytetradecanoyl-[acyl-carrier protein] <=> trans-Tetradec-2-enoyl-[acp]. (3R)-3-Hydroxytetradecanoyl-[acyl-carrier protein] <=> trans-Tetradec-2-enoyl-[acp] + H2O (R04568, EC 4.2.1.59). Catalysed by 3-hydroxyacyl-[acyl-carrier protein] dehydratase / trans-2-decenoyl-[acyl-carrier protein] isomerase: Sama_1605; 3-hydroxyacyl-[acyl-carrier-protein] dehydratase: Sama_1150.
24. trans-Tetradec-2-enoyl-[acp] <=> Tetradecanoyl-[acp]. Tetradecanoyl-[acp] + NAD+ <=> trans-Tetradec-2-enoyl-[acp] + NADH + H+ (R04966, EC 1.3.1.9). Catalysed by enoyl-[acyl-carrier protein] reductase / trans-2-enoyl-CoA reductase (NAD+): Sama_1230.
25. Tetradecanoyl-[acp] + Malonyl-[acyl-carrier protein] => 3-Oxohexadecanoyl-[acp]. Tetradecanoyl-[acp] + Malonyl-[acyl-carrier protein] <=> 3-Oxohexadecanoyl-[acp] + CO2 + Acyl-carrier protein (R04968, EC 2.3.1.179, 2.3.1.41). Catalysed by 3-oxoacyl-[acyl-carrier-protein] synthase I: Sama_3391, Sama_2154; 3-oxoacyl-[acyl-carrier-protein] synthase II: Sama_3394, Sama_1978.
26. 3-Oxohexadecanoyl-[acp] <=> (3R)-3-Hydroxypalmitoyl-[acyl-carrier protein]. (3R)-3-Hydroxypalmitoyl-[acyl-carrier protein] + NADP+ <=> 3-Oxohexadecanoyl-[acp] + NADPH + H+ (R04543, EC 1.1.1.100). Catalysed by 3-oxoacyl-[acyl-carrier protein] reductase: Sama_1381, Sama_1980, Sama_3393.
27. (3R)-3-Hydroxypalmitoyl-[acyl-carrier protein] <=> trans-Hexadec-2-enoyl-[acp]. (3R)-3-Hydroxypalmitoyl-[acyl-carrier protein] <=> trans-Hexadec-2-enoyl-[acp] + H2O (R04544, EC 4.2.1.59). Catalysed by 3-hydroxyacyl-[acyl-carrier protein] dehydratase / trans-2-decenoyl-[acyl-carrier protein] isomerase: Sama_1605; 3-hydroxyacyl-[acyl-carrier-protein] dehydratase: Sama_1150.
28. trans-Hexadec-2-enoyl-[acp] <=> Hexadecanoyl-[acp]. Hexadecanoyl-[acp] + NAD+ <=> trans-Hexadec-2-enoyl-[acp] + NADH + H+ (R04969, EC 1.3.1.9). Catalysed by enoyl-[acyl-carrier protein] reductase / trans-2-enoyl-CoA reductase (NAD+): Sama_1230.

Fatty acid biosynthesis, initiation (module M00082, partly present)
1. Acetyl-CoA <=> Malonyl-CoA. ATP + Acetyl-CoA + HCO3- <=> ADP + Orthophosphate + Malonyl-CoA (R00742, EC 6.4.1.2). Catalysed by acetyl-CoA carboxylase, biotin carboxylase subunit: Sama_3196; acetyl-CoA carboxylase biotin carboxyl carrier protein: Sama_3195.
2. Malonyl-CoA => Malonyl-[acyl-carrier protein]. Malonyl-CoA + Acyl-carrier protein <=> CoA + Malonyl-[acyl-carrier protein] (R01626, EC 2.3.1.39). Catalysed by [acyl-carrier-protein] S-malonyltransferase: Sama_1981.
3. From the substrate of step 1: Acetyl-CoA => Acetyl-[acyl-carrier protein]. Reaction R01624. No gene is listed for this step.
4. Acetyl-[acyl-carrier protein] + Malonyl-[acyl-carrier protein] => Acetoacetyl-[acp]. Reaction R04355 (Sama_3391, Sama_2154, Sama_3394, Sama_1978), as in step 1 of module M00083.
- Alternative to steps 3-4: Acetyl-CoA + Malonyl-[acyl-carrier protein] => Acetoacetyl-[acp]. Acetyl-CoA + Malonyl-[acyl-carrier protein] <=> Acetoacetyl-[acp] + CoA + CO2 (R10707, EC 2.3.1.180). Catalysed by 3-oxoacyl-[acyl-carrier-protein] synthase III: Sama_1982, Sama_1527.

Further reactions
- Hexadecanoic acid => Palmitoyl-CoA. ATP + Hexadecanoic acid + CoA <=> AMP + Palmitoyl-CoA + Diphosphate (R01280, EC 6.2.1.3). Catalysed by long-chain-fatty-acid---CoA ligase: Sama_2897, Sama_3571, Sama_1934, Sama_0261.
- Acyl-[acyl-carrier protein] + Malonyl-[acyl-carrier protein] => 3-Oxoacyl-[acyl-carrier protein]. Acyl-[acyl-carrier protein] + Malonyl-[acyl-carrier protein] <=> 3-Oxoacyl-[acyl-carrier protein] + CO2 + Acyl-carrier protein (R02768, EC 2.3.1.179, 2.3.1.41). Catalysed by 3-oxoacyl-[acyl-carrier-protein] synthase I: Sama_3391, Sama_2154; 3-oxoacyl-[acyl-carrier-protein] synthase II: Sama_3394, Sama_1978.
- 3-Oxoacyl-[acyl-carrier protein] <=> (3R)-3-Hydroxyacyl-[acyl-carrier protein]. (3R)-3-Hydroxyacyl-[acyl-carrier protein] + NADP+ <=> 3-Oxoacyl-[acyl-carrier protein] + NADPH + H+ (R02767, EC 1.1.1.100). Catalysed by 3-oxoacyl-[acyl-carrier protein] reductase: Sama_1381, Sama_1980, Sama_3393.
- (3R)-3-Hydroxyacyl-[acyl-carrier protein] <=> trans-2,3-Dehydroacyl-[acyl-carrier protein]. (3R)-3-Hydroxyacyl-[acyl-carrier protein] <=> trans-2,3-Dehydroacyl-[acyl-carrier protein] + H2O (R10208, EC 4.2.1.59). Catalysed by 3-hydroxyacyl-[acyl-carrier protein] dehydratase / trans-2-decenoyl-[acyl-carrier protein] isomerase: Sama_1605; 3-hydroxyacyl-[acyl-carrier-protein] dehydratase: Sama_1150.
- trans-2,3-Dehydroacyl-[acyl-carrier protein] <=> Acyl-[acyl-carrier protein]. Acyl-[acyl-carrier protein] + NAD+ <=> trans-2,3-Dehydroacyl-[acyl-carrier protein] + NADH + H+ (R01403, EC 1.3.1.9). Catalysed by enoyl-[acyl-carrier protein] reductase / trans-2-enoyl-CoA reductase (NAD+): Sama_1230.
- Hexadecanoyl-[acp] + Malonyl-[acyl-carrier protein] => 3-Oxostearoyl-[acp]. Hexadecanoyl-[acp] + Malonyl-[acyl-carrier protein] <=> 3-Oxostearoyl-[acp] + Acyl-carrier protein + CO2 (R07762, EC 2.3.1.179, 2.3.1.41). Catalysed by 3-oxoacyl-[acyl-carrier-protein] synthase I: Sama_3391, Sama_2154; 3-oxoacyl-[acyl-carrier-protein] synthase II: Sama_3394, Sama_1978.
- 3-Oxostearoyl-[acp] <=> (3R)-3-Hydroxyoctadecanoyl-[acyl-carrier protein]. 3-Oxostearoyl-[acp] + NADPH + H+ <=> (3R)-3-Hydroxyoctadecanoyl-[acyl-carrier protein] + NADP+ (R07763, EC 1.1.1.100). Catalysed by 3-oxoacyl-[acyl-carrier protein] reductase: Sama_1381, Sama_1980, Sama_3393.
- (3R)-3-Hydroxyoctadecanoyl-[acyl-carrier protein] <=> (2E)-Octadecenoyl-[acp]. (3R)-3-Hydroxyoctadecanoyl-[acyl-carrier protein] <=> (2E)-Octadecenoyl-[acp] + H2O (R07764, EC 2.3.1.-, 4.2.1.-). Catalysed by 3-hydroxyacyl-[acyl-carrier-protein] dehydratase: Sama_1150.
- trans-Dec-2-enoyl-[acp] <=> cis-Dec-3-enoyl-[acp] (R07639, EC 5.3.3.14). Catalysed by 3-hydroxyacyl-[acyl-carrier protein] dehydratase / trans-2-decenoyl-[acyl-carrier protein] isomerase: Sama_1605.
- Long-chain fatty acid => Long-chain acyl-CoA. ATP + Long-chain fatty acid + CoA <=> AMP + Diphosphate + Long-chain acyl-CoA (R00390, EC 6.2.1.3). Catalysed by long-chain-fatty-acid---CoA ligase: Sama_2897, Sama_3571, Sama_1934, Sama_0261.

Other genes on the map
- Sama_1979: acyl carrier protein [K02078]
- Sama_3380: acyl carrier protein, putative [K02078]
- Sama_3379: acyl carrier protein, putative [K02078]

Modules complete in this genome
- beta-Oxidation, acyl-CoA synthesis (M00086)
- Fatty acid biosynthesis, elongation (M00083)
